Seed development

Organism: Brassica napus
Source: Plant Reactome R-BNA-9623902; GO: seed development (GO:0048316)

Inferred computationally, by protein orthology, from the curated rice pathway; names of forms and residue numbers follow that pathway's proteins.

Part of: Reproductive structure development
Child pathways:
- Regulatory network of nutrient accumulation
- Regulation of seed size

Members (sub-pathways included) (362): AGPS1, GRF2a1, GRF2a2, GSBRNA2T00000736001, GSBRNA2T00002689001, GSBRNA2T00002773001, GSBRNA2T00004044001, GSBRNA2T00005150001, GSBRNA2T00007281001, GSBRNA2T00009627001, GSBRNA2T00010426001, GSBRNA2T00010891001, GSBRNA2T00013874001, GSBRNA2T00014396001, GSBRNA2T00015239001, GSBRNA2T00015291001, GSBRNA2T00015811001, GSBRNA2T00015950001, GSBRNA2T00016157001, GSBRNA2T00016414001, GSBRNA2T00016519001, GSBRNA2T00017362001, GSBRNA2T00018276001, GSBRNA2T00019493001, GSBRNA2T00020677001, GSBRNA2T00021236001, GSBRNA2T00021675001, GSBRNA2T00022089001, GSBRNA2T00024664001, GSBRNA2T00025700001, GSBRNA2T00027417001, GSBRNA2T00029422001, GSBRNA2T00029488001, GSBRNA2T00030648001, GSBRNA2T00030719001, GSBRNA2T00031060001, GSBRNA2T00031225001, GSBRNA2T00031865001, GSBRNA2T00032242001, GSBRNA2T00033160001, GSBRNA2T00033324001, GSBRNA2T00035586001, GSBRNA2T00035937001, GSBRNA2T00035986001, GSBRNA2T00036557001, GSBRNA2T00037898001, GSBRNA2T00039660001, GSBRNA2T00039733001, GSBRNA2T00040435001, GSBRNA2T00040957001, GSBRNA2T00041155001, GSBRNA2T00041390001, GSBRNA2T00042452001, GSBRNA2T00042494001, GSBRNA2T00043309001, GSBRNA2T00043725001, GSBRNA2T00044478001, GSBRNA2T00044551001, GSBRNA2T00044758001, GSBRNA2T00046211001, GSBRNA2T00048476001, GSBRNA2T00053590001, GSBRNA2T00054238001, GSBRNA2T00056317001, GSBRNA2T00057098001, GSBRNA2T00057542001, GSBRNA2T00059896001, GSBRNA2T00060504001, GSBRNA2T00060998001, GSBRNA2T00061807001, GSBRNA2T00062275001, GSBRNA2T00063124001, GSBRNA2T00064157001, GSBRNA2T00064456001, GSBRNA2T00064571001, GSBRNA2T00064576001, GSBRNA2T00065789001, GSBRNA2T00067661001, GSBRNA2T00068310001, GSBRNA2T00069017001, GSBRNA2T00069575001, GSBRNA2T00070983001, GSBRNA2T00071733001, GSBRNA2T00072118001, GSBRNA2T00072258001, GSBRNA2T00072702001, GSBRNA2T00073070001, GSBRNA2T00075521001, GSBRNA2T00075847001, GSBRNA2T00076311001, GSBRNA2T00076844001, GSBRNA2T00077208001, GSBRNA2T00077515001, GSBRNA2T00078017001, GSBRNA2T00078789001, GSBRNA2T00079304001, GSBRNA2T00080255001, GSBRNA2T00080465001, GSBRNA2T00080831001, GSBRNA2T00081341001, GSBRNA2T00081566001, GSBRNA2T00082596001, GSBRNA2T00082989001, GSBRNA2T00083204001, GSBRNA2T00085760001, GSBRNA2T00085761001, GSBRNA2T00086041001, GSBRNA2T00086362001, GSBRNA2T00088024001, GSBRNA2T00088640001, GSBRNA2T00089626001, GSBRNA2T00089653001, GSBRNA2T00089963001, GSBRNA2T00090244001, GSBRNA2T00091535001, GSBRNA2T00092563001, GSBRNA2T00093640001, GSBRNA2T00093825001, GSBRNA2T00094351001, GSBRNA2T00094679001, GSBRNA2T00095270001, GSBRNA2T00095359001, GSBRNA2T00096897001, GSBRNA2T00096923001, GSBRNA2T00097325001, GSBRNA2T00097340001, GSBRNA2T00097434001, GSBRNA2T00099262001, GSBRNA2T00099626001, GSBRNA2T00100215001, GSBRNA2T00100304001, GSBRNA2T00102417001, GSBRNA2T00102427001, GSBRNA2T00102659001, GSBRNA2T00102978001, GSBRNA2T00103616001, GSBRNA2T00103645001, GSBRNA2T00103974001, GSBRNA2T00104344001, GSBRNA2T00104668001, GSBRNA2T00104877001, GSBRNA2T00105335001, GSBRNA2T00105486001, GSBRNA2T00106189001, GSBRNA2T00106331001, GSBRNA2T00108358001, GSBRNA2T00109795001, GSBRNA2T00110371001, GSBRNA2T00112376001, GSBRNA2T00112529001, GSBRNA2T00112531001, GSBRNA2T00113721001, GSBRNA2T00116104001, GSBRNA2T00116342001, GSBRNA2T00117069001, GSBRNA2T00117072001, GSBRNA2T00117075001, GSBRNA2T00117080001, GSBRNA2T00118741001, GSBRNA2T00119392001, GSBRNA2T00121872001, GSBRNA2T00122241001, GSBRNA2T00122784001, GSBRNA2T00123103001, GSBRNA2T00128630001, GSBRNA2T00129679001, GSBRNA2T00130264001, GSBRNA2T00131056001, GSBRNA2T00131288001, GSBRNA2T00131843001, GSBRNA2T00132295001, GSBRNA2T00134529001, GSBRNA2T00134637001, GSBRNA2T00136062001, GSBRNA2T00136660001, GSBRNA2T00136887001, GSBRNA2T00137077001, GSBRNA2T00138740001, GSBRNA2T00139234001, GSBRNA2T00139669001, GSBRNA2T00140275001, GSBRNA2T00141973001, GSBRNA2T00142241001, GSBRNA2T00143515001, GSBRNA2T00144299001, GSBRNA2T00145361001, GSBRNA2T00145752001, GSBRNA2T00146419001, GSBRNA2T00147059001, GSBRNA2T00147519001, GSBRNA2T00147919001, GSBRNA2T00148333001, GSBRNA2T00149316001, GSBRNA2T00150305001, GSBRNA2T00150383001, GSBRNA2T00150811001, GSBRNA2T00151037001, GSBRNA2T00151381001, GSBRNA2T00153177001, GSBRNA2T00153189001, GSBRNA2T00153650001, GSBRNA2T00153761001, GSBRNA2T00153788001, GSBRNA2T00153838001, GSBRNA2T00154204001, GSBRNA2T00154330001, GSBRNA2T00157381001, LOC106345288, LOC106346195, LOC106346526, LOC106346851, LOC106346965, LOC106346987, LOC106347201, LOC106347727, LOC106348699, LOC106348979, LOC106349507, LOC106349659, LOC106350423, LOC106351676, LOC106353328, LOC106353369, LOC106353660, LOC106354502, LOC106358145, LOC106359562, LOC106360403, LOC106360487, LOC106360862, LOC106361960, LOC106362045, LOC106362162, LOC106362287, LOC106366449, LOC106367311, LOC106367474, LOC106367896, LOC106368315, LOC106369247, LOC106369607, LOC106370104, LOC106370934, LOC106372541, LOC106372643, LOC106372696, LOC106375233, LOC106375710, LOC106376654, LOC106377034, LOC106377097, LOC106380672, LOC106381212, LOC106381434, LOC106382557, LOC106383110, LOC106384897, LOC106386380, LOC106386635, LOC106387257, LOC106388029, LOC106388298, LOC106388488, LOC106389300, LOC106390061, LOC106390402, LOC106391297, LOC106396159, LOC106396195, LOC106396264, LOC106396428, LOC106397047, LOC106398336, LOC106400713, LOC106400831, LOC106400937, LOC106401406, LOC106401590, LOC106402229, LOC106402313, LOC106403322, LOC106405730, LOC106405934, LOC106406623, LOC106407808, LOC106408858, LOC106410189, LOC106410869, LOC106411137, LOC106412544, LOC106413372, LOC106414998, LOC106415281, LOC106415557, LOC106415718, LOC106415950, LOC106420126, LOC106422930, LOC106425140, LOC106426279, LOC106426645, LOC106427161, LOC106427417, LOC106427431, LOC106427437, LOC106428307, LOC106429451, LOC106430026, LOC106430603, LOC106430626, LOC106431467, LOC106431491, LOC106431859, LOC106433157, LOC106437750, LOC106438726, LOC106438938, LOC106439439, LOC106439612, LOC106440756, LOC106440770, LOC106440896, LOC106441250, LOC106444124, LOC106445029, LOC106448164, LOC106448665, LOC106449393, LOC106450734, LOC106450816, LOC106451148, LOC106451191, LOC106452119, LOC106453223, LOC106454738, LOC111197726, LOC111198719, LOC111199287, LOC111200408, LOC111200796, LOC111200864, LOC111202200, LOC111205541, LOC111208610, LOC111209353, LOC111211001, LOC111211540, LOC111212138, LOC111212846, LOC111213739, LOC111215671, LOC125577143, LOC125578564, LOC125578650, LOC125580633, LOC125581868, LOC125582979, LOC125589093, LOC125600802, LOC125606859, LOC125608819, LOC125609154